Tetrahydrofolate interconversion in Equus caballus

Class: One-carbon metabolism. Proteins placed by automatic annotation (unreviewed entries).

Member: glycine hydroxymethyltransferase (EC 2.1.2.1). Genes: SHMT1 (F6TW30), SHMT2 (F6XK12)
  (6R)-5,10-methylene-5,6,7,8-tetrahydrofolate + glycine + H2O = (6S)-5,6,7,8-tetrahydrofolate + L-serine [RHEA:15481]
Member: methylenetetrahydrofolate reductase (NADPH) (EC 1.5.1.53); methylenetetrahydrofolate reductase [NAD(P)H] (EC 1.5.1.20). Genes: MTHFR (A0A3Q2HUW6)
  (6S)-5-methyl-5,6,7,8-tetrahydrofolate + NADP(+) = (6R)-5,10-methylene-5,6,7,8-tetrahydrofolate + NADPH + H(+) [RHEA:19817]
Member: formate--tetrahydrofolate ligase (EC 6.3.4.3). Genes: MTHFD1L (A0A5F5PHU3)
  (6S)-5,6,7,8-tetrahydrofolate + formate + ATP = (6R)-10-formyltetrahydrofolate + ADP + phosphate [RHEA:20221]
Member: methenyltetrahydrofolate cyclohydrolase (EC 3.5.4.9); formate--tetrahydrofolate ligase (EC 6.3.4.3). Genes: MTHFD1 (F6YIU8)
  (6R)-5,10-methenyltetrahydrofolate + H2O = (6R)-10-formyltetrahydrofolate + H(+) [RHEA:23700]
  (6S)-5,6,7,8-tetrahydrofolate + formate + ATP = (6R)-10-formyltetrahydrofolate + ADP + phosphate [RHEA:20221]
Other members. Genes: MTHFD1L (F6R8K2), K9KED9
